1-deoxy-D-xylulose 5-phosphate biosynthesis in Chitinophaga parva

Class: Metabolic intermediate biosynthesis. Proteins placed by automatic annotation (unreviewed entries).

Sub-pathway: 1-deoxy-D-xylulose 5-phosphate from D-glyceraldehyde 3-phosphate and pyruvate
Step 1 of 1: 1-deoxy-D-xylulose-5-phosphate synthase (EC 2.2.1.7). Genes: dxs (DCC81_05390, A0A2T7BMP8)
  D-glyceraldehyde 3-phosphate + pyruvate + H(+) = 1-deoxy-D-xylulose 5-phosphate + CO2 [RHEA:12605]
